Selenocysteinyl-tRNA(Sec) biosynthesis in Gimesia algae

Class: Aminoacyl-tRNA biosynthesis. Proteins placed by automatic annotation (unreviewed entries).

Sub-pathway: L-seryl-tRNA(Sec) from L-serine and tRNA(Sec)
Step 1 of 1: serine--tRNA ligase (EC 6.1.1.11). Genes: serS (Pan161_48540, A0A517VJK1)
  tRNA(Sec) + L-serine + ATP = L-seryl-tRNA(Sec) + AMP + diphosphate + H(+) [RHEA:42580]
  tRNA(Ser) + L-serine + ATP = L-seryl-tRNA(Ser) + AMP + diphosphate + H(+) [RHEA:12292]
